Protein biosynthesis > organelle machinery > plastidial ribosome > small ribosomal subunit proteome > component psRPS10
Oryza alta, MapMan bin assignment (PLAZA 5.0)

Identifier: 17.7.2.2.10
Parent bin: Protein biosynthesis > organelle machinery > plastidial ribosome > small ribosomal subunit proteome

Genes assigned to this bin (2):
- GWHGAZTO022603
- GWHGAZTO000970
